Nitrogen metabolism in Oceanobacillus sojae SK 2
Subsystem of EMBL GEMs Oceanobacillus sojae SK 2, a genome-scale metabolic model of Oceanobacillus sojae SK 2. It holds 6 reactions and 6 genes.
The model file names no subsystems; reactions are grouped by the subsystem or pathway that their identifiers have in BiGG, VMH, KEGG or MetaCyc, so a group may be only a fragment of its pathway.

reaction | equation | compartment | EC | gene rule | PMID
Allantoinase | Allantoin + H2O => Allantoate + H+ | cytosol | 3.5.2.5 | WP_077603751.1 or WP_077604283.1 or WP_077604366.1 | -
Carbamate kinase | ATP + CO2 + Ammonium <=> ADP + Carbamoyl phosphate + 2 H+ | cytosol | 2.7.2.2 | WP_077604600.1 | -
Nitric oxide dioxygenase | NADH + 2 Nitric oxide + 2 O2 => H+ + NAD+ + 2 Nitrate | cytosol | 1.14.12.17 | WP_077604820.1 | -
Nitric oxide dioxygenase | NADPH + 2 Nitric oxide + 2 O2 => H+ + NADP+ + 2 Nitrate | cytosol | 1.14.12.17 | WP_077604820.1 | -
Nitrite Reductase (Menaquinole-8, periplasm) | 3 Menaquinol 8 [cytosol] + 2 H+ [periplasm] + Nitrite [periplasm] => 3 Menaquinone 8 [cytosol] + 2 H2O [periplasm] + Ammonium [periplasm] | several | - | - | -
Ureidoglycolate hydrolase | 2 H+ + H2O + (-)-Ureidoglycolate => CO2 + Glyoxylate + 2 Ammonium | cytosol | 3.5.3.19 | WP_077604598.1 | -

Genes: WP_077603751.1, WP_077604283.1, WP_077604366.1, WP_077604600.1, WP_077604820.1, WP_077604598.1